Organism: Pseudooceanicola albus. Proteins placed by automatic annotation (unreviewed entries).

Member: molybdopterin synthase (EC 2.8.1.12). Genes: GR170_09835 (A0A6L7G250)
  2 [molybdopterin-synthase sulfur-carrier protein]-C-terminal-Gly-aminoethanethioate + cyclic pyranopterin phosphate + H2O = molybdopterin + 2 [molybdopterin-synthase sulfur-carrier protein]-C-terminal Gly-Gly + 2 H(+) [RHEA:26333]
Member: molybdopterin molybdotransferase (EC 2.10.1.1). Genes: GR170_22590 (A0A6L7GAK9)
  adenylyl-molybdopterin + molybdate = Mo-molybdopterin + AMP + H(+) [RHEA:35047]
Member: GTP 3',8-cyclase (EC 4.1.99.22). Genes: moaA (GR170_04510, A0A6L7G0W3)
  GTP + AH2 + S-adenosyl-L-methionine = (8S)-3',8-cyclo-7,8-dihydroguanosine 5'-triphosphate + 5'-deoxyadenosine + L-methionine + A + H(+) [RHEA:49576]
Member: cyclic pyranopterin monophosphate synthase (EC 4.6.1.17). Genes: moaC (GR170_22585, A0A6L7GB90)
  (8S)-3',8-cyclo-7,8-dihydroguanosine 5'-triphosphate = cyclic pyranopterin phosphate + diphosphate [RHEA:49580]
Other members. Genes: GR170_04155 (A0A6L7FZ43), moaB (GR170_09910, A0A6L7G457)

Pathway: molybdopterin biosynthesis (cofactor biosynthesis) in Pseudooceanicola albus.
